# Protein biosynthesis > mRNA quality control > Exon Junction complex (EJC) > core components > helicase component eIF4A3

Organism: Solanum lycopersicum
Source: MapMan bin assignment (PLAZA 5.0)

Genes assigned to this bin (1):
- LOC101256152 (eukaryotic initiation factor 4A-3)

Identifier: 17.3.1.1.1
Parent bin: Protein biosynthesis > mRNA quality control > Exon Junction complex (EJC) > core components
